Organism: Digitaria exilis
Source: MapMan bin assignment (PLAZA 5.0)

Genes assigned to this bin (4):
Dexi2A01G0035050, Dexi3B01G0024630, Dexi2B01G0033790, Dexi3A01G0023950

MapMan bin: Multi-process regulation > UPR (Unfolded Protein Response) signalling > S1P/S2P-bZIP17/28 pathway > transcription factor (bZIP17/28)
Identifier: 27.11.2.3
Parent bin: Multi-process regulation > UPR (Unfolded Protein Response) signalling > S1P/S2P-bZIP17/28 pathway
